Iron-sulfur cluster biosynthesis in Rahnella woolbedingensis

Class: Cofactor biosynthesis. Proteins placed by automatic annotation (unreviewed entries).

Member: cysteine desulfurase (EC 2.8.1.7). Genes: iscS (D6C13_05100, A0A419NCI8)
  (sulfur carrier)-H + L-cysteine = (sulfur carrier)-SH + L-alanine [RHEA:43892]
Other members. Genes: sufE (D6C13_06360, A0A419NBP7)
